A KEGG organism pathway
Organism: Streptomyces incarnatus (Prokaryotes > Bacteria > Actinomycetota > Streptomyces)
Projected from a reference pathway through KEGG orthologs, so not all of it need apply to this organism.

Reaction sequence 1
(1) L-Aspartate => 4-Phospho-L-aspartate. ATP + L-Aspartate <=> ADP + 4-Phospho-L-aspartate (R00480, EC 2.7.2.4). Catalysed by aspartate kinase: ABB07_17745, ABB07_25575, ABB07_33860.
(2) 4-Phospho-L-aspartate => L-Aspartate 4-semialdehyde. L-Aspartate 4-semialdehyde + Orthophosphate + NADP+ <=> 4-Phospho-L-aspartate + NADPH + H+ (R02291, EC 1.2.1.11). Catalysed by aspartate-semialdehyde dehydrogenase: ABB07_17740, ABB07_24905, ABB07_25570, ABB07_33865.
(3) L-Aspartate 4-semialdehyde <=> L-Homoserine. L-Homoserine + NAD+ <=> L-Aspartate 4-semialdehyde + NADH + H+ (R01773, EC 1.1.1.3). Catalysed by homoserine dehydrogenase: ABB07_12405. Alternatively: L-Homoserine + NADP+ <=> L-Aspartate 4-semialdehyde + NADPH + H+ (R01775, EC 1.1.1.3). Catalysed by homoserine dehydrogenase: ABB07_12405.
(4) L-Homoserine => O-Phospho-L-homoserine. ATP + L-Homoserine <=> ADP + O-Phospho-L-homoserine (R01771, EC 2.7.1.39). Catalysed by homoserine kinase: ABB07_12395.
(5) O-Phospho-L-homoserine => L-Threonine. O-Phospho-L-homoserine + H2O <=> L-Threonine + Orthophosphate (R01466, EC 4.2.3.1). Catalysed by threonine synthase: ABB07_12400, ABB07_20875.

Reaction sequence 2
(1) L-Aspartate => 4-Phospho-L-aspartate. Reaction R00480 (ABB07_17745, ABB07_25575, ABB07_33860), as in step 1 of reaction sequence 1.
(2) 4-Phospho-L-aspartate => L-Aspartate 4-semialdehyde. Reaction R02291 (ABB07_17740, ABB07_24905, ABB07_25570, ABB07_33865), as in step 2 of reaction sequence 1.
(3) L-Aspartate 4-semialdehyde => L-2,4-Diaminobutanoate. L-Glutamate + L-Aspartate 4-semialdehyde <=> 2-Oxoglutarate + L-2,4-Diaminobutanoate (R06977, EC 2.6.1.76). Catalysed by diaminobutyrate-2-oxoglutarate transaminase: ABB07_09910, ABB07_29165, ABB07_33955.
(4) L-2,4-Diaminobutanoate => N(gamma)-Acetyldiaminobutyrate. L-2,4-Diaminobutanoate + Acetyl-CoA <=> N(gamma)-Acetyldiaminobutyrate + CoA (R06978, EC 2.3.1.178). Catalysed by L-2,4-diaminobutyric acid acetyltransferase: ABB07_29170.
(5) N(gamma)-Acetyldiaminobutyrate => Ectoine. N(gamma)-Acetyldiaminobutyrate <=> H2O + Ectoine (R06979, EC 4.2.1.108). Catalysed by L-ectoine synthase: ectC (ABB07_29160).

Reaction sequence 3
(1) 3-Phospho-D-glycerate <=> 3-Phosphonooxypyruvate. 3-Phospho-D-glycerate + NAD+ <=> 3-Phosphonooxypyruvate + NADH + H+ (R01513, EC 1.1.1.95). Catalysed by D-3-phosphoglycerate dehydrogenase / 2-oxoglutarate reductase: ABB07_11515.
(2) 3-Phosphonooxypyruvate <=> O-Phospho-L-serine. O-Phospho-L-serine + 2-Oxoglutarate <=> 3-Phosphonooxypyruvate + L-Glutamate (R04173, EC 2.6.1.52). Catalysed by phosphoserine aminotransferase: ABB07_21175.
(3) O-Phospho-L-serine => L-Serine. O-Phospho-L-serine + H2O <=> L-Serine + Orthophosphate (R00582, EC 3.1.3.3). Catalysed by phosphoserine phosphatase: ABB07_19265, ABB07_29505.

Reaction sequence 4
(1) Choline => Betaine aldehyde. Choline + Acceptor <=> Betaine aldehyde + Reduced acceptor (R01025, EC 1.1.99.1). Catalysed by choline dehydrogenase: ABB07_36350.
(2) Betaine aldehyde => Betaine. Betaine aldehyde + NAD+ + H2O <=> Betaine + NADH + 2 H+ (R02565, EC 1.2.1.8). Catalysed by betaine-aldehyde dehydrogenase: ABB07_10635, ABB07_10750, ABB07_14770, ABB07_36360, ABB07_37300. Alternatively: Betaine aldehyde + NADP+ + H2O <=> Betaine + NADPH + 2 H+ (R02566, EC 1.2.1.8). Catalysed by betaine-aldehyde dehydrogenase: ABB07_10635, ABB07_10750, ABB07_14770, ABB07_36360, ABB07_37300.

Reaction sequence 5
(1) Glycine + Lipoylprotein <=> [Protein]-S8-aminomethyldihydrolipoyllysine + CO2 (R03425, EC 1.4.4.2). Catalysed by glycine cleavage system P protein (glycine dehydrogenase): ABB07_31960.
(2) [Protein]-S8-aminomethyldihydrolipoyllysine + Tetrahydrofolate <=> Dihydrolipoylprotein + 5,10-Methylenetetrahydrofolate + Ammonia (R04125, EC 2.1.2.10). Catalysed by glycine cleavage system T protein (aminomethyltransferase): ABB07_11755.
(3) Dihydrolipoylprotein => Lipoylprotein. Dihydrolipoylprotein + NAD+ <=> Lipoylprotein + NADH + H+ (R03815, EC 1.8.1.4). Catalysed by dihydrolipoyl dehydrogenase: ABB07_07965, ABB07_27450.
(4) From the substrate of step 2: Glycine + Tetrahydrofolate => Ammonia + 5,10-Methylenetetrahydrofolate. Glycine + Tetrahydrofolate + NAD+ <=> 5,10-Methylenetetrahydrofolate + Ammonia + CO2 + NADH + H+ (R01221, EC 1.4.1.27). Catalysed by glycine cleavage system P protein (glycine dehydrogenase): ABB07_31960; dihydrolipoyl dehydrogenase: ABB07_07965, ABB07_27450; glycine cleavage system T protein (aminomethyltransferase): ABB07_11755; glycine cleavage system H protein: ABB07_11760.

Reaction sequence 6
(1) L-Serine + L-Homocysteine => L-Cystathionine. L-Serine + L-Homocysteine <=> L-Cystathionine + H2O (R01290, EC 4.2.1.22). Catalysed by cystathionine beta-synthase: ABB07_22495.
(2) L-Cystathionine <=> L-Cysteine. L-Cystathionine + H2O <=> L-Cysteine + Ammonia + 2-Oxobutanoate (R01001, EC 4.4.1.1). Catalysed by cystathionine gamma-lyase: ABB07_19285.

Reaction sequence 7 (genes listed for only part of it)
(1) Betaine => N,N-Dimethylglycine. Reaction R13016. No gene is listed for this step.
(2) N,N-Dimethylglycine => Sarcosine. N,N-Dimethylglycine + Tetrahydrofolate + Oxygen <=> Sarcosine + 5,10-Methylenetetrahydrofolate + Hydrogen peroxide (R01564, EC 1.5.3.10). Catalysed by dimethylglycine oxidase: ABB07_36380.
(3) Sarcosine => Glycine. Sarcosine + H2O + Oxygen <=> Glycine + Formaldehyde + Hydrogen peroxide (R00610, EC 1.5.3.1). Catalysed by sarcosine oxidase, subunit alpha: ABB07_36400; sarcosine oxidase, subunit beta: ABB07_36395; sarcosine oxidase, subunit gamma: ABB07_36405. Alternatively: Sarcosine + Tetrahydrofolate + Oxygen <=> Glycine + 5,10-Methylenetetrahydrofolate + Hydrogen peroxide (R12967, EC 1.5.3.24). Catalysed by sarcosine oxidase, subunit alpha: ABB07_36400; sarcosine oxidase, subunit beta: ABB07_36395; sarcosine oxidase, subunit gamma: ABB07_36405.
(4) Glycine <=> L-Serine. 5,10-Methylenetetrahydrofolate + Glycine + H2O <=> Tetrahydrofolate + L-Serine (R00945, EC 2.1.2.1). Catalysed by glycine hydroxymethyltransferase: ABB07_11765, ABB07_12350, ABB07_14700, ABB07_36390.
(5) L-Serine => Pyruvate. L-Serine <=> Pyruvate + Ammonia (R00220, EC 4.3.1.17, 4.3.1.19). Catalysed by L-serine dehydratase: ABB07_11770; threonine dehydratase: ABB07_14195.

Further reactions
L-2,4-Diaminobutanoate => 1,3-Diaminopropane. L-2,4-Diaminobutanoate <=> 1,3-Diaminopropane + CO2 (R07650, EC 4.1.1.86). Catalysed by L-2,4-diaminobutyrate decarboxylase: ABB07_28295.
Ectoine => 5-Hydroxyectoine. Ectoine + 2-Oxoglutarate + Oxygen <=> 5-Hydroxyectoine + Succinate + CO2 (R08050, EC 1.14.11.55). Catalysed by ectoine hydroxylase: ABB07_29155.
L-Threonine <=> Glycine. L-Threonine <=> Glycine + Acetaldehyde (R00751, EC 4.1.2.48). Catalysed by threonine aldolase: ABB07_33355.
Glycine => Glyoxylate. Glycine + H2O + Oxygen <=> Glyoxylate + Ammonia + Hydrogen peroxide (R00366, EC 1.4.3.3). Catalysed by D-amino-acid oxidase: ABB07_05055, ABB07_37290.
Glycine <=> L-2-Amino-3-oxobutanoic acid. Acetyl-CoA + Glycine <=> CoA + L-2-Amino-3-oxobutanoic acid (R00371, EC 2.3.1.29). Catalysed by glycine C-acetyltransferase: ABB07_04825.
Aminoacetone => Methylglyoxal. Aminoacetone + H2O + Oxygen <=> Methylglyoxal + Ammonia + Hydrogen peroxide (R02529, EC 1.4.3.21, 1.4.3.4). Catalysed by monoamine oxidase: ABB07_37305; primary-amine oxidase: ABB07_07940.
Glycine <=> L-Allothreonine. L-Allothreonine <=> Glycine + Acetaldehyde (R06171, EC 4.1.2.48). Catalysed by threonine aldolase: ABB07_33355.
L-Threonine => 2-Oxobutanoate. L-Threonine <=> 2-Oxobutanoate + Ammonia (R00996, EC 4.3.1.19). Catalysed by threonine dehydratase: ABB07_14195.
L-Threonine => L-2-Amino-3-oxobutanoic acid. L-Threonine + NAD+ <=> L-2-Amino-3-oxobutanoic acid + NADH + H+ (R01465, EC 1.1.1.103). Catalysed by threonine 3-dehydrogenase: tdh (ABB07_04830).
L-Serine => L-Cysteine. L-Serine + Hydrogen sulfide <=> L-Cysteine + H2O (R00891, EC 4.2.1.22). Catalysed by cystathionine beta-synthase: ABB07_22495.
L-Serine => Phosphatidylserine. CDP-diacylglycerol + L-Serine <=> CMP + Phosphatidylserine (R01800, EC 2.7.8.8). Catalysed by CDP-diacylglycerol---serine O-phosphatidyltransferase: ABB07_06475.
L-Serine => L-Tryptophan. L-Serine + Indoleglycerol phosphate <=> L-Tryptophan + D-Glyceraldehyde 3-phosphate + H2O (R02722, EC 4.2.1.20). Catalysed by tryptophan synthase alpha chain: ABB07_28180; tryptophan synthase beta chain: ABB07_28175.
D-Glycerate => 2-Phospho-D-glycerate. D-Glycerate + ATP <=> 2-Phospho-D-glycerate + ADP (R08572, EC 2.7.1.165). Catalysed by glycerate 2-kinase: ABB07_06480.
2-Phospho-D-glycerate <=> 3-Phospho-D-glycerate (R01518, EC 5.4.2.11). Catalysed by 2,3-bisphosphoglycerate-dependent phosphoglycerate mutase: ABB07_20630.

The pathway described above: Glycine, serine and threonine metabolism - Streptomyces incarnatus
KEGG pathway sinn00260
Class: Metabolism > Amino acid metabolism

Modules complete in this genome
Serine biosynthesis, glycerate-3P => serine (M00020)
Ectoine biosynthesis, aspartate => ectoine (M00033)
Cysteine biosynthesis, homocysteine + serine => cysteine (M00338)
Threonine biosynthesis, aspartate => homoserine => threonine (M00018)
Betaine biosynthesis, choline => betaine (M00555)
Glycine cleavage system (M00621)
